A KEGG organism pathway
Organism: Borrelia parkeri (Prokaryotes > Bacteria > Spirochaetota > Borrelia)
The steps and any description are KEGG's general ones. This genome's genes are matched to them by orthology.

[Genes]
* X966_03820: endonuclease III [K10773; EC 3.2.2.-, 4.2.99.18]
* X966_00260: uracil-DNA glycosylase [K03648; EC 3.2.2.27]
* X966_02110: 3-methyladenine DNA glycosylase [K03652; EC 3.2.2.21]
* X966_00065: hypothetical protein [K21929; EC 3.2.2.27]
* X966_02670: exodeoxyribonuclease III [K01142; EC 3.1.11.2]
* X966_02765: DNA polymerase I [K02335; EC 2.7.7.7]
* X966_01280: single-stranded DNA exonuclease RecJ [K07462; EC 3.1.-.-]
* ligA (X966_02785): NAD-dependent DNA ligase LigA [K01972; EC 6.5.1.2]

The pathway described above: Base excision repair - Borrelia parkeri
KEGG pathway bpak03410
Class: Genetic Information Processing > Replication and repair
